Pyrimidine biosynthesis in Allocoleopsis franciscana PCC 7113

Genome GCF_000317515.1 (Cyanobacteriota); 10 of 10 orthologous groups present.

- PyrB, Asparta (COG0540; Hte carbamoyltransferase, catalytic subunit): MIC7113_RS26505 (WP_015185281.1, 331 aa)
- PyrC, Dihydroorotase (COG0418; EC 3.5.2.3): MIC7113_RS28435 (WP_041780256.1, 350 aa)
- AllB, Dihydroorotase (COG0044; EC 3.5.2.3): MIC7113_RS26485 (WP_015185277.1, 439 aa)
- PyrD, Dihydroorotate dehydrogenase (COG0167; EC 1.3.5.2): MIC7113_RS13700 (WP_015182765.1, 388 aa), MIC7113_RS14835 (WP_015182980.1, 348 aa)
- PyrE, Orotate phosphoribosyltransferase (COG0461; EC 2.4.2.10): MIC7113_RS00890 (WP_015180285.1, 203 aa), MIC7113_RS04765 (WP_015181039.1, 483 aa)
- PyrF, Orotidine-5'-phosphate decarboxylase (COG0284; EC 4.1.1.23): MIC7113_RS04765 (WP_015181039.1, 483 aa), MIC7113_RS11255 (WP_015182280.1, 240 aa)
- Adk, Adenylate kinase (COG0563; EC 2.7.4.3): MIC7113_RS12930 (WP_015182607.1, 181 aa), MIC7113_RS22145 (WP_015184422.1, 200 aa), MIC7113_RS25755 (WP_015185136.1, 180 aa), MIC7113_RS30505 (WP_015186051.1, 184 aa)
- PyrH, Uridylate kinase (COG0528; EC 2.7.4.22): MIC7113_RS22515 (WP_015184490.1, 242 aa)
- Ndk, Nucleoside diphosphate kinase (COG0105; EC 2.7.4.6): MIC7113_RS09655 (WP_015181987.1, 149 aa)
- PyrG, CTP synthase (UTP-ammonia lyase) (COG0504; EC 6.3.4.2): MIC7113_RS24260 (WP_015184841.1, 562 aa)
